# Cadherin signaling - Pleurodeles waltl (Iberian ribbed newt)
KEGG pathway pwl04519
Organism: Pleurodeles waltl (Iberian ribbed newt) (Eukaryotes > Animals > Amphibians > Caudata)
The steps and any description are KEGG's general ones. This genome's genes are matched to them by orthology.

## Interactions and regulation (reference wiring, genes placed by orthology)
* Key: -> activation, -| inhibition, => induced expression, =| repressed expression, --- binding, -+- dissociation, ..> indirect effect, -/- lost interaction, ... state change.
* the complex of WASF1 + ABI2 + BRK1 + NCKAP1/NCKAP1L + CYFIP2/CYFIP1 -> ARPC5 group (ARPC5, ARPC5L, ARPC3, ARPC1A, ARPC1B, ACTR3B, ACTR3, ACTR2, ARPC2, 138245867 [ARPC1A_B], 138259955 [ACTR2])
* ARPC5 group -> ACTG1 group (ACTG1, 138261231 [ACTB_G1], 138261232 [ACTB_G1], 138261234 [ACTB_G1], 138261235 [ACTB_G1], 138261236 [ACTB_G1], 138261237 [ACTB_G1], 138261238 [ACTB_G1])
* WNT16 group (WNT16, WNT1, WNT2, WNT2B, WNT3, WNT5A, WNT5B, WNT6, WNT7A, WNT7B, WNT10A, WNT10B, WNT11, WNT9A, WNT9B, 138247204 [WNT4], 138260878 [WNT7], 138261182 [WNT11]) -> the complex of LRP5/LRP6 + FZD10 group (FZD10, FZD9, FZD2, FZD8, FZD5, FZD3, FZD1, FZD7, FZD4, FZD6)
* the complex of LRP5/LRP6 + FZD10 group -> DVL3/DVL2/DVL1
* DVL3/DVL2/DVL1 -| the complex of GSK3B + AXIN1/AXIN2/138246246 [AXIN2] + APC2/APC
* CDH2 group (CDH2, CDH4, CDH5, CDH11, CDH12, CDH13, CDH15, CDH16, CDH17, CDH20, CDH26, 138282395 [CDH7], 138282394 [CDH19], 138300789 [CDH23], 138266903 [CDH1], 138266996 [CDH1], 138267108 [CDH1]) -+- CTNND1/CTNND2; CTNNB1
* CTNND1/CTNND2 -> VAV1/VAV3/VAV2
* CTNND1/CTNND2 -| RHOA/138260963 [RHOA]/138299947 [RHOA]
* VAV1/VAV3/VAV2 -> CDC42; RAC1 group (RAC1, 138292652 [RAC1], 138293862 [RAC1], 138292651 [RAC2])
* RHOA/138260963 [RHOA]/138299947 [RHOA] -> ROCK1/ROCK2
* ROCK1/ROCK2 -> IKBKB/IKBKG (indirect effect)
* IKBKB/IKBKG phosphorylates NFKBIA
* NFKBIA -+- the complex of NFKB1 + RELA
* CTNNB1 -> CTNNB1 (indirect effect)
* CTNNB1 -+- CTNNA1/CTNNA2
* CTNNB1 -> the complex of TCF7/TCF7L2 + CREBBP/EP300
* CTNNA1/CTNNA2 -| IKBKB/IKBKG
* GSK3B -| CTNNB1 (phosphorylation)
* 138245659 [PCDHA]/138245732 [PCDHA] -| PTK2B; PTK2
* PTK2B -| RAC1 group
* PTK2B -| GSK3B (phosphorylation)
* RAC1 group -> WASF1
* AXIN1/AXIN2/138246246 [AXIN2] -> the complex of GSK3B + APC2/APC + CSNK1A1
* PPP1R1B -| PPP1CC/PPP1CA/PPP1CB
* CDH2 group --- CTNNB1; JUP; CTNND1/CTNND2
* CDH2 group -> EGFR/ERBB2; FGFR1; MET; FLT4/KDR; IGF1R; PDGFRA/PDGFRB
* CTNND1/CTNND2 -> ARHGAP35
* ARHGAP35 -| RHOA/138260963 [RHOA]/138299947 [RHOA]
* JUP --- CTNNA1/CTNNA2
* CTNNA1/CTNNA2 --- LIMD1/WTIP/AJUBA; ACTG1 group; FMN1 group (FMN1, AFDN, LIMA1, VCL, ACTN4, ACTN1)
* CTNNA1/CTNNA2 -> the complex of WWC1 + NF2
* LIMD1/WTIP/AJUBA -> the complex of TEAD2 group (TEAD2, TEAD1, TEAD4, TEAD3) + YAP1/WWTR1 (indirect effect)
* LIMD1/WTIP/AJUBA -| the complex of LATS2/LATS1 + MOB1B
* the complex of LATS2/LATS1 + MOB1B -| the complex of TEAD2 group + YAP1/WWTR1 (phosphorylation)
* FMN1 group --- ACTG1 group
* CTNNB1 --- CTNNA1/CTNNA2
* WWC1 -> the complex of LATS2/LATS1 + MOB1B
* NF2 -> SAV1
* SAV1 -> LATS2/LATS1 (phosphorylation)
* PCDH1 group (PCDH1, PCDH7, PCDH9, PCDH20, 138259804 [PCDHD1], 138265434 [PCDHD1]) -| PPP1CC/PPP1CA/PPP1CB; CTNNB1
* PCDH19 group (PCDH19, 138245719 [PCDH12_17_18], 138246970 [PCDH12_17_18], 138246971 [PCDH12_17_18]) -> the complex of GSK3B + APC2/APC + CSNK1A1 (indirect effect)
* 138245719 [PCDH12_17_18]/138246970 [PCDH12_17_18]/138246971 [PCDH12_17_18] -> TAOK3/TAOK1/TAOK2
* 138245719 [PCDH12_17_18]/138246970 [PCDH12_17_18]/138246971 [PCDH12_17_18] --- CDH2/CDH11
* TAOK3/TAOK1/TAOK2 -> MAP2K3 (phosphorylation)
* MAP2K3 -> MAPK12 group (MAPK12, MAPK11, MAPK13, MAPK14, 138258841 [P38]) (phosphorylation)
* MAPK12 group -> the complex of CDH2 + 138245719 [PCDH12_17_18]/138246970 [PCDH12_17_18]/138246971 [PCDH12_17_18] + TAOK3/TAOK1/TAOK2
* EGFR/ERBB2 -> RRAS group (RRAS, RRAS2, MRAS, HRAS, KRAS, NRAS, 138246319 [KRAS]) (indirect effect)
* RRAS group -> RAF1
* RAF1 -> MAP2K1/MAP2K2 (phosphorylation)
* MAP2K1/MAP2K2 -> MAPK1/MAPK3 (phosphorylation)
* 138245719 [PCDH12_17_18]/138246970 [PCDH12_17_18]/138246971 [PCDH12_17_18] --- CDH2; the complex of WASF1 + ABI2 + BRK1 + NCKAP1/NCKAP1L + CYFIP2/CYFIP1
* the complex of WASF1 + ABI2 + BRK1 + NCKAP1/NCKAP1L + CYFIP2/CYFIP1 -> ARPC5 group
* ACTG1 group -> CDH2; GABRA1 group (GABRA1, GABRA4, GABRA2, GABRA5, GABRB2, GABRB3, GABRB1, GABRD, GABRG2, GABRG1, GABRP, 138245633 [GABRA], 138265760 [GABRA], 138265768 [GABRE], 138249990 [GABRG], 138300422 [GABRP], 138265741 [GABRQ]) (indirect effect)
* PCDH19 group --- GABRA1 group; the complex of WASF1 + ABI2 + BRK1 + NCKAP1/NCKAP1L + CYFIP2/CYFIP1
* ERBIN -| SHOC2
* SHOC2 -> RRAS group
* PKP2 -> YAP1/WWTR1 (indirect effect)
* PCDH15 --- 138300789 [CDH23]
* 138300789 [CDH23] --- USH1C/USH1G
* USH1C/USH1G --- MYO1H group (MYO1H, MYO1F, MYO1E, MYO1B, MYO1C, MYO1A, MYO1D, MYO7A, 138261666 [MYO1], 138268576 [MYO1])
* 138300789 [CDH23] --- PCDH15
* PCDH15 --- the complex of LHFPL6 group (LHFPL6, LHFPL1, LHFPL4, LHFPL2, LHFPL3, LHFPL5, 138261011 [LHFPL]) + TMIE + TMC5 + CIB2
* WNT16 group -> the complex of LRP5/LRP6 + FZD10 group
* the complex of LRP5/LRP6 + FZD10 group -> CTNNB1 (indirect effect)
* CTNNB1 -> the complex of TCF7/TCF7L2 + CREBBP/EP300
* the complex of DSG4/DSG2 + DSC2 --- the complex of PKP3/PKP2 + DSP + JUP
* the complex of DSG4/DSG2 + DSC2 -> GJA1; SCN3B group (SCN3B, SCN1B, SCN4B, 138261759 [SCN5A]) (indirect effect)
* the complex of PKP3/PKP2 + DSP + JUP --- DES group (DES, VIM, 138296435 [DES], 138296090 [VIM])
* JUP -| CTNNB1
* DCHS1/138255249 [DCHS1_2] --- FAT4
* FAT4 --- AMOTL1/AMOTL2; the complex of MPDZ + PALS1; ATN1/RERE
* CELSR3/CELSR2/CELSR1 --- the complex of CELSR3/CELSR2/CELSR1 + VANGL1/VANGL2
* FAT2/FAT1/FAT3 --- ATN1/RERE; ABI2 group (ABI2, NCKAP1, NCKAP1L, CYFIP2, CYFIP1, BRK1, WASF1); ENAH
* VANGL1/VANGL2 -> PRICKLE2 group (PRICKLE2, PRICKLE3, PRICKLE1, PRICKLE4)
* WNT5A group (WNT5A, WNT5B, WNT11, 138261182 [WNT11]) -> the complex of CELSR3/CELSR2/CELSR1 + FZD10 group
* the complex of CELSR3/CELSR2/CELSR1 + FZD10 group -> the complex of DVL3/DVL2/DVL1 + ANKRD6
* the complex of DVL3/DVL2/DVL1 + ANKRD6 -> DAAM1/DAAM2
* the complex of DVL3/DVL2/DVL1 + ANKRD6 -> RAC1 group (indirect effect)
* DAAM1/DAAM2 -+- RHOA/138260963 [RHOA]/138299947 [RHOA]
* RHOA/138260963 [RHOA]/138299947 [RHOA] -> MAPK10/MAPK8 (indirect effect)
* RAC1 group -> MAPK10/MAPK8 (indirect effect)

## Genes
* WNT2 (138288538): wingless-type MMTV integration site family, member 2 [K00182]
* WNT2B (138299941): wingless-type MMTV integration site family, member 2 [K00182]
* WNT3 (138299589): proto-oncogene Wnt-3 [K00312]
* 138247204: protein Wnt-4-like [K00408]
* WNT5A (138259039): wingless-type MMTV integration site family, member 5 [K00444]
* WNT5B (138287561): wingless-type MMTV integration site family, member 5 [K00444]
* WNT6 (138286656): wingless-type MMTV integration site family, member 6 [K00445]
* WNT7A (138259011): wingless-type MMTV integration site family, member 7 [K00572]
* 138260878: wingless-type MMTV integration site family, member 7 [K00572]
* WNT7B (138287644): wingless-type MMTV integration site family, member 7 [K00572]
* WNT9A (138261701): wingless-type MMTV integration site family, member 9 [K01064]
* WNT9B (138299591): wingless-type MMTV integration site family, member 9 [K01064]
* WNT10A (138286657): wingless-type MMTV integration site family, member 10 [K01357]
* WNT10B (138292107): wingless-type MMTV integration site family, member 10 [K01357]
* WNT11 (138249789): wingless-type MMTV integration site family, member 11 [K01384]
* 138261182: wingless-type MMTV integration site family, member 11 [K01384]
* WNT16 (138288337): wingless-type MMTV integration site family, member 16 [K01558]
* APC2 (138267463): (RefSeq) adenomatous polyposis coli protein 2 isoform X1 [K02085]
* APC (138286005): (RefSeq) adenomatous polyposis coli protein isoform X1 [K02085]
* CTNNB1 (138261918): catenin beta 1 [K02105]
* AXIN1 (138261572): axin 1 [K02157]
* FZD2 (138299560): frizzled 2 [K02235]
* FZD3 (138295459): frizzled 3 [K02329]
* DVL3 (138265317): segment polarity protein dishevelled [K02353]
* DVL2 (138266841): segment polarity protein dishevelled [K02353]
* DVL1 (138301040): segment polarity protein dishevelled [K02353]
* FZD4 (138249841): frizzled 4 [K02354]
* FZD8 (138261812): frizzled 5/8 [K02375]
* FZD5 (138285695): frizzled 5/8 [K02375]
* FZD6 (138282735): frizzled 6 [K02376]
* FZD1 (138261993): frizzled 1/7 [K02432]
* FZD7 (138285731): frizzled 1/7 [K02432]
* NFKB1 (138289946): nuclear factor NF-kappa-B p105 subunit [K02580]
* TCF7 (138245534): transcription factor 7 [K02620]
* HRAS (138284367): (RefSeq) GTPase HRas isoform X1 [K02833]
* FZD10 (138266500): frizzled 9/10 [K02842]
* FZD9 (138286482): frizzled 9/10 [K02842]
* LRP5 (138284357): low density lipoprotein receptor-related protein 5/6 [K03068]
* LRP6 (138287533): low density lipoprotein receptor-related protein 5/6 [K03068]
* GSK3B (138248789): (RefSeq) glycogen synthase kinase-3 beta isoform X1 [K03083; EC 2.7.11.26]
* WNT1 (138292106): wingless-type MMTV integration site family, member 1 [K03209]
* EGFR (138261925): epidermal growth factor receptor [K04361; EC 2.7.10.1]
* FGFR1 (138265881): fibroblast growth factor receptor 1 [K04362; EC 2.7.10.1]
* PDGFRA (138246516): platelet-derived growth factor receptor alpha [K04363; EC 2.7.10.1]
* RAF1 (138259131): RAF proto-oncogene serine/threonine-protein kinase [K04366; EC 2.7.11.1]
* MAP2K1 (138284290): mitogen-activated protein kinase kinase 1 [K04368; EC 2.7.12.2]
* MAP2K2 (138267329): mitogen-activated protein kinase kinase 2 [K04369; EC 2.7.12.2]
* MAPK1 (138266452): (RefSeq) mitogen-activated protein kinase 1 [K04371; EC 2.7.11.24]
* MAPK3 (138304200): (RefSeq) mitogen-activated protein kinase 3 [K04371; EC 2.7.11.24]
* AXIN2 (138245881): (RefSeq) axin-2 [K04385]
* 138246246: axin-related protein-like [K04385]
* RAC1 (138261401): (RefSeq) ras-related C3 botulinum toxin substrate 1 isoform X1 [K04392]
* 138292652: ras-related C3 botulinum toxin substrate 1-like [K04392]
* 138293862: ras-related C3 botulinum toxin substrate 1-like [K04392]
* CDC42 (138300902): (RefSeq) cell division control protein 42 homolog isoform X1 [K04393]
* TAOK3 (138266098): thousand and one amino acid protein kinase [K04429; EC 2.7.11.1]
* TAOK1 (138285827): thousand and one amino acid protein kinase [K04429; EC 2.7.11.1]
* TAOK2 (138304221): thousand and one amino acid protein kinase [K04429; EC 2.7.11.1]
* MAP2K3 (138261262): mitogen-activated protein kinase kinase 3 [K04432; EC 2.7.12.2]
* MAPK10 (138296740): mitogen-activated protein kinase 8/9/10 (c-Jun N-terminal kinase) [K04440; EC 2.7.11.24]
* MAPK8 (138300954): mitogen-activated protein kinase 8/9/10 (c-Jun N-terminal kinase) [K04440; EC 2.7.11.24]
* 138258841: p38 MAP kinase [K04441; EC 2.7.11.24]
* MAPK12 (138288259): p38 MAP kinase [K04441; EC 2.7.11.24]
* MAPK11 (138288260): p38 MAP kinase [K04441; EC 2.7.11.24]
* MAPK13 (138299989): p38 MAP kinase [K04441; EC 2.7.11.24]
* MAPK14 (138299990): p38 MAP kinase [K04441; EC 2.7.11.24]
* TCF7L2 (138300245): transcription factor 7-like 2 [K04491]
* CREBBP (138261480): (RefSeq) CREB-binding protein [K04498; EC 2.3.1.48]
* EP300 (138292503): (RefSeq) histone acetyltransferase p300 isoform X1 [K04498; EC 2.3.1.48]
* PSEN1 (138260440): (RefSeq) presenilin-1 [K04505; EC 3.4.23.-]
* VANGL1 (138248950): vang-like [K04510]
* VANGL2 (138268355): vang-like [K04510]
* PRICKLE2 (138259063): prickle [K04511]
* PRICKLE3 (138260872): prickle [K04511]
* PRICKLE1 (138287884): prickle [K04511]
* PRICKLE4 (138299819): prickle [K04511]
* DAAM1 (138259354): dishevelled associated activator of morphogenesis [K04512]
* DAAM2 (138296854): dishevelled associated activator of morphogenesis [K04512]
* RHOA (138259251): (RefSeq) transforming protein RhoA isoform X1 [K04513]
* 138260963: transforming protein RhoA-like [K04513]
* 138299947: rho-related GTP-binding protein RhoA-D [K04513]
* ROCK1 (138282431): (RefSeq) rho-associated protein kinase 1 [K04514; EC 2.7.11.39]
* PSEN2 (138296129): (RefSeq) presenilin-2 [K04522; EC 3.4.23.-]
* CELSR1 (138288293): (RefSeq) cadherin EGF LAG seven-pass G-type receptor 1 isoform X1 [K04600]
* CELSR2 (138300043): (RefSeq) cadherin EGF LAG seven-pass G-type receptor 2 isoform X1 [K04601]
* CELSR3 (138258903): (RefSeq) cadherin EGF LAG seven-pass G-type receptor 3 [K04602]
* NFKBIA (138260525): NF-kappa-B inhibitor alpha [K04734]
* RELA (138259898): transcription factor p65 [K04735]
* 138261759: voltage-gated sodium channel type V alpha [K04838]
* SCN1B (138246449): voltage-gated sodium channel type I beta [K04845]
* SCN3B (138285016): voltage-gated sodium channel type III beta [K04847]
* SCN4B (138285145): voltage-gated sodium channel type IV beta [K04848]
* ERBB2 (138299279): receptor tyrosine-protein kinase erbB-2 [K05083; EC 2.7.10.1]
* IGF1R (138284231): insulin-like growth factor 1 receptor [K05087; EC 2.7.10.1]
* PDGFRB (138245700): platelet-derived growth factor receptor beta [K05089; EC 2.7.10.1]
* FLT4 (138245695): FMS-like tyrosine kinase 4 [K05097; EC 2.7.10.1]
* KDR (138246493): kinase insert domain protein receptor [K05098; EC 2.7.10.1]
* MET (138287911): proto-oncogene tyrosine-protein kinase Met [K05099; EC 2.7.10.1]
* RYK (138265667): RYK receptor-like tyrosine kinase [K05128; EC 2.7.10.1]
* GABRA1 (138245632): gamma-aminobutyric acid receptor subunit alpha [K05175]
* 138245633: gamma-aminobutyric acid receptor subunit alpha [K05175]
* GABRA4 (138246950): gamma-aminobutyric acid receptor subunit alpha [K05175]
* GABRA2 (138246974): gamma-aminobutyric acid receptor subunit alpha [K05175]
* GABRA5 (138249989): gamma-aminobutyric acid receptor subunit alpha [K05175]
* 138265760: gamma-aminobutyric acid receptor subunit alpha [K05175]
* GABRB2 (138245635): gamma-aminobutyric acid receptor subunit beta [K05181]
* GABRB3 (138249988): gamma-aminobutyric acid receptor subunit beta [K05181]
* GABRB1 (138295962): gamma-aminobutyric acid receptor subunit beta [K05181]
* GABRD (138301009): gamma-aminobutyric acid receptor subunit delta [K05184]
* 138265768: gamma-aminobutyric acid receptor subunit epsilon [K05185]
* GABRG2 (138245631): gamma-aminobutyric acid receptor subunit gamma [K05186]
* GABRG1 (138246986): gamma-aminobutyric acid receptor subunit gamma [K05186]
* 138249990: gamma-aminobutyric acid receptor subunit gamma [K05186]
* GABRP (138245606): gamma-aminobutyric acid receptor subunit pi [K05189]
* 138300422: gamma-aminobutyric acid receptor subunit pi [K05189]
* 138265741: gamma-aminobutyric acid receptor subunit theta [K05192]
* ATN1 (138303719): atrophin-1 (dentatorubral-pallidoluysian atrophy protein) [K05626]
* RERE (138301074): arginine-glutamic acid dipeptide repeats protein [K05628]
* 138266903: B-cadherin-like isoform X1 [K05689]
* 138266996: LOW QUALITY PROTEIN: B-cadherin-like [K05689]
* 138267108: blastomere cadherin-like [K05689]
* CTNND1 (138293737): catenin (cadherin-associated protein), delta 1 [K05690]
* CTNNA1 (138245596): catenin alpha [K05691]
* CTNNA2 (138250153): catenin alpha [K05691]
* ACTG1 (138245825): (RefSeq) actin, cytoplasmic 2 [K05692]
* 138261231: actin, cytoplasmic 3 [K05692]
* 138261232: actin, cytoplasmic 1-like [K05692]
* 138261234: actin, cytoplasmic 1-like [K05692]
* 138261235: actin, cytoplasmic 1-like [K05692]
* 138261236: actin, cytoplasmic 1-like isoform X1 [K05692]
* 138261237: actin, cytoplasmic 1-like [K05692]
* 138261238: actin, cytoplasmic 1 [K05692]
* ACTN4 (138259270): actinin alpha 1/4 [K05699]
* ACTN1 (138260454): actinin alpha 1/4 [K05699]
* VCL (138300934): vinculin [K05700]
* AFDN (138296089): afadin [K05702]
* PTK2 (138282855): focal adhesion kinase 1 [K05725; EC 2.7.10.2]
* VAV1 (138292131): guanine nucleotide exchange factor VAV [K05730]
* VAV3 (138293273): guanine nucleotide exchange factor VAV [K05730]
* VAV2 (138301270): guanine nucleotide exchange factor VAV [K05730]
* ARHGAP35 (138259776): glucocorticoid receptor DNA-binding factor 1 [K05732]
* ENAH (138296773): enabled [K05746]
* CYFIP2 (138245761): cytoplasmic FMR1 interacting protein [K05749]
* CYFIP1 (138249996): cytoplasmic FMR1 interacting protein [K05749]
* NCKAP1 (138285609): NCK-associated protein 1 [K05750]
* NCKAP1L (138292434): NCK-associated protein 1 [K05750]
* ABI2 (138285713): abl interactor 2 [K05751]
* BRK1 (138259163): chromosome 3 open reading frame 10 [K05752]
* WASF1 (138295960): WAS protein family, member 1 [K05753]
* ARPC5 (138293048): actin related protein 2/3 complex, subunit 5 [K05754]
* ARPC5L (138301352): actin related protein 2/3 complex, subunit 5 [K05754]
* ARPC3 (138266270): actin related protein 2/3 complex, subunit 3 [K05756]
* 138245867: actin related protein 2/3 complex, subunit 1A/1B [K05757]
* ARPC1A (138261253): actin related protein 2/3 complex, subunit 1A/1B [K05757]
* ARPC1B (138261254): actin related protein 2/3 complex, subunit 1A/1B [K05757]
* ARPC2 (138286633): actin related protein 2/3 complex, subunit 2 [K05758]
* PTK2B (138295437): focal adhesion kinase 2 [K05871; EC 2.7.10.2]
* PALS1 (138260419): (RefSeq) protein PALS1 [K06091]
* MPDZ (138300071): multiple PDZ domain protein [K06095]
* AMOTL1 (138248655): angiomotin like [K06104]
* AMOTL2 (138265664): angiomotin like [K06104]
* PSENEN (138246495): presenilin enhancer 2 [K06170]
* NCSTN (138268357): nicastrin [K06171]
* 138252285: gamma-secretase subunit APH-1 [K06172]
* APH1A (138268507): gamma-secretase subunit APH-1 [K06172]
* APH1B (138283854): gamma-secretase subunit APH-1 [K06172]
* PPP1CC (138266262): serine/threonine-protein phosphatase PP1 catalytic subunit [K06269; EC 3.1.3.16]
* PPP1CA (138293643): serine/threonine-protein phosphatase PP1 catalytic subunit [K06269; EC 3.1.3.16]
* PPP1CB (138296783): serine/threonine-protein phosphatase PP1 catalytic subunit [K06269; EC 3.1.3.16]
* CDH5 (138267907): cadherin 5, type 2, VE-cadherin [K06533]
* YWHAE (138285752): 14-3-3 protein epsilon [K06630]
* MOB1B (138298330): MOB kinase activator 1 [K06685]
* 138268010: disintegrin and metalloproteinase domain-containing protein 10-like [K06704; EC 3.4.24.81]
* ADAM10 (138283887): (RefSeq) disintegrin and metalloproteinase domain-containing protein 10 [K06704; EC 3.4.24.81]
* CDH2 (138282461): (RefSeq) cadherin-2 [K06736]
* CDH4 (138303755): cadherin 4, type 1, R-cadherin [K06797]
* 138282395: cadherin 7, type 2 [K06799]
* CDH11 (138267879): cadherin 11, type 2, OB-cadherin [K06803]
* CDH12 (138280713): cadherin 12, type 2, N-cadherin 2 [K06804]
* 138282394: cadherin 19, type 2 [K06806]
* CDH20 (138280627): cadherin 20, type 2 [K06807]
* CDH13 (138266987): (RefSeq) cadherin-13 isoform X1 [K06808]
* CDH15 (138267948): cadherin 15, M-cadherin [K06809]
* CDH16 (138267932): cadherin 16, KSP-cadherin [K06810]
* CDH17 (138282667): cadherin 17, LI cadherin [K06811]
* 138300789: cadherin 23 [K06813]
* IKBKB (138265912): inhibitor of nuclear factor kappa-B kinase subunit beta [K07209; EC 2.7.11.10]
* IKBKG (138260877): inhibitor of nuclear factor kappa-B kinase subunit gamma [K07210]
* GJA1 (138296345): gap junction alpha-1 protein [K07372]
* DSG2 (138282468): desmoglein 2 [K07597]
* DSG4 (138282467): desmoglein 4 [K07599]
* DSC2 (138282465): desmocollin 2 [K07601]
* VIM (138261954): vimentin [K07606]
* 138296090: vimentin [K07606]
* DES (138286682): desmin [K07610]
* 138296435: desmin [K07610]
* 138246319: GTPase KRas-like [K07827]
* KRAS (138287775): (RefSeq) GTPase KRas isoform X1 [K07827]
* NRAS (138299977): (RefSeq) GTPase NRas [K07828]
* RRAS (138246394): (RefSeq) ras-related protein R-Ras [K07830]
* RRAS2 (138284650): (RefSeq) ras-related protein R-Ras2 isoform X1 [K07830]
* MRAS (138285086): (RefSeq) ras-related protein M-Ras [K07831]
* 138292651: ras-related C3 botulinum toxin substrate 2 [K07860]
* LATS2 (138248579): serine/threonine-protein kinase LATS1/2 [K08791; EC 2.7.11.1]
* LATS1 (138296298): serine/threonine-protein kinase LATS1/2 [K08791; EC 2.7.11.1]
* CSNK1A1 (138304495): casein kinase 1, alpha [K08957; EC 2.7.11.1]
* TEAD2 (138246316): transcriptional enhancer factor [K09448]
* TEAD1 (138284605): transcriptional enhancer factor [K09448]
* TEAD4 (138287146): transcriptional enhancer factor [K09448]
* TEAD3 (138299997): transcriptional enhancer factor [K09448]
* JUP (138299420): junction plakoglobin [K10056]
* 138261666: unconventional myosin-Ig-like isoform X1 [K10356]
* MYO1H (138265167): (RefSeq) unconventional myosin-Ih [K10356]
* MYO1F (138267906): (RefSeq) unconventional myosin-If [K10356]
* 138268576: unconventional myosin-Ie-like [K10356]
* MYO1E (138283879): (RefSeq) unconventional myosin-Ie isoform X1 [K10356]
* MYO1B (138285646): (RefSeq) unconventional myosin-Ib isoform X1 [K10356]
* MYO1C (138285755): (RefSeq) unconventional myosin-Ic isoform X1 [K10356]
* MYO1A (138292271): (RefSeq) unconventional myosin-Ia [K10356]
* MYO1D (138299582): (RefSeq) unconventional myosin-Id [K10356]
* MYO7A (138249798): myosin VIIa [K10359]
* FMN1 (138260472): formin 1 [K10367]
* DSP (138267962): desmoplakin [K10381]
* PKP2 (138287792): plakophilin 2 [K12642]
* ERBIN (138284282): erbb2-interacting protein [K12796]
* PPP1R1B (138299290): protein phosphatase 1 regulatory subunit 1B [K15494]
* YWHAZ (138282722): 14-3-3 protein beta/theta/zeta [K16197]
* 138288152: 14-3-3 protein beta/theta/zeta [K16197]
* YWHAQ (138296606): 14-3-3 protein beta/theta/zeta [K16197]
* YWHAB (138303952): 14-3-3 protein beta/theta/zeta [K16197]
* 138266367: 14-3-3 protein gamma/eta [K16198]
* YWHAG (138286447): 14-3-3 protein gamma/eta [K16198]
* 138245659: protocadherin alpha-C2-like isoform X1 [K16493]
* 138245732: uncharacterized protein [K16493]
* PCDH1 (138245679): protocadherin delta 1 [K16498]
* PCDH7 (138247926): protocadherin delta 1 [K16498]
* PCDH9 (138250422): protocadherin delta 1 [K16498]
* PCDH20 (138250425): protocadherin delta 1 [K16498]
* 138259804: protocadherin delta 1 [K16498]
* 138265434: protocadherin delta 1 [K16498]
* 138245719: protocadherin alpha-13-like [K16499]
* 138246970: LOW QUALITY PROTEIN: protocadherin alpha-4-like [K16499]
* 138246971: protocadherin alpha-8-like [K16499]
* PCDH15 (138300989): protocadherin-15 [K16500]
* FAT2 (138245727): protocadherin Fat 1/3 [K16506]
* FAT1 (138246012): protocadherin Fat 1/3 [K16506]
* FAT3 (138249854): protocadherin Fat 1/3 [K16506]
* DCHS1 (138249687): protocadherin-16 [K16507]
* 138255249: protocadherin-23-like [K16507]
* FAT4 (138301902): protocadherin Fat 4 [K16669]
* LIMD1 (138267356): (RefSeq) LIM domain-containing protein 1 [K16682]
* WTIP (138267765): (RefSeq) Wilms tumor protein 1-interacting protein [K16682]
* AJUBA (138299718): (RefSeq) LIM domain-containing protein ajuba isoform X1 [K16682]
* NF2 (138266150): merlin [K16684]
* WWC1 (138245618): protein KIBRA [K16685]
* SAV1 (138260305): scaffold protein salvador [K16686]
* YAP1 (138248639): transcriptional coactivator YAP1 [K16687]
* WWTR1 (138265556): WW domain-containing transcription regulator protein 1 [K16820]
* 138259955: actin-related protein 2 [K17260]
* ACTR2 (138295759): actin-related protein 2 [K17260]
* ROCK2 (138296625): (RefSeq) rho-associated protein kinase 2 [K17388; EC 2.7.11.39]
* ACTR3B (138261776): actin-related protein 3 [K18584]
* ACTR3 (138285126): actin-related protein 3 [K18584]
* SHOC2 (138300253): leucine-rich repeat protein SHOC2 [K19613]
* ANKRD6 (138296405): (RefSeq) ankyrin repeat domain-containing protein 6 isoform X1 [K21435]
* USH1C (138284677): harmonin [K21877]
* USH1G (138245977): Usher syndrome type-1G protein [K21878]
* TMC5 (138261366): transmembrane channel-like protein 5 [K21988]
* CDH26 (138303751): cadherin 26 [K22658]
* LIMA1 (138292325): LIM domain and actin-binding protein 1 [K23026]
* CTNND2 (138281976): catenin delta-2 [K23491]
* CIB2 (138283872): (RefSeq) calcium and integrin-binding family member 2 [K23837]
* LHFPL6 (138250524): LHFPL tetraspan subfamily member protein [K23893]
* LHFPL1 (138258451): LHFPL tetraspan subfamily member protein [K23893]
* LHFPL4 (138258849): LHFPL tetraspan subfamily member protein [K23893]
* 138261011: LHFPL tetraspan subfamily member protein [K23893]
* LHFPL2 (138284495): LHFPL tetraspan subfamily member protein [K23893]
* LHFPL3 (138288250): LHFPL tetraspan subfamily member protein [K23893]
* LHFPL5 (138299993): LHFPL tetraspan subfamily member protein [K23893]
* TMIE (138261697): transmembrane inner ear expressed protein [K23907]
* PCDH19 (138265384): protocadherin-19, delta 2 [K28837]
* PKP3 (138284435): plakophilin 3 [K28841]
